Organism: Leuconostoc fallax. Proteins placed by automatic annotation (unreviewed entries).

Sub-pathway: 4-methyl-5-(2-phosphoethyl)-thiazole from 5-(2-hydroxyethyl)-4-methylthiazole
Step 1 of 1: hydroxyethylthiazole kinase (EC 2.7.1.50). Genes: thiM (C5L23_000543, A0A4R5N8P1)
  5-(2-hydroxyethyl)-4-methylthiazole + ATP = 4-methyl-5-(2-phosphooxyethyl)-thiazole + ADP + H(+) [RHEA:24212]

Sub-pathway: thiamine phosphate from 4-amino-2-methyl-5-diphosphomethylpyrimidine and 4-methyl-5-(2-phosphoethyl)-thiazole
Step 1 of 1: thiamine phosphate synthase (EC 2.5.1.3). Genes: thiE (C5L23_000544, A0A4V3A2E9)
  4-methyl-5-(2-phosphooxyethyl)-thiazole + 4-amino-2-methyl-5-(diphosphooxymethyl)pyrimidine + H(+) = thiamine phosphate + diphosphate [RHEA:22328]
  2-[(2R,5Z)-2-carboxy-4-methylthiazol-5(2H)-ylidene]ethyl phosphate + 4-amino-2-methyl-5-(diphosphooxymethyl)pyrimidine + 2 H(+) = thiamine phosphate + CO2 + diphosphate [RHEA:47844]
  2-(2-carboxy-4-methylthiazol-5-yl)ethyl phosphate + 4-amino-2-methyl-5-(diphosphooxymethyl)pyrimidine + 2 H(+) = thiamine phosphate + CO2 + diphosphate [RHEA:47848]

Not placed at a step:
Member: aminopyrimidine aminohydrolase (EC 3.5.99.2). Genes: C5L23_000546 (A0A4R5N9B6)
  4-amino-5-aminomethyl-2-methylpyrimidine + H2O = 4-amino-5-hydroxymethyl-2-methylpyrimidine + NH4(+) [RHEA:31799]
  thiamine + H2O = 5-(2-hydroxyethyl)-4-methylthiazole + 4-amino-5-hydroxymethyl-2-methylpyrimidine + H(+) [RHEA:17509]

Pathway: thiamine diphosphate biosynthesis (cofactor biosynthesis) in Leuconostoc fallax.
